# Sec16b
Organism: Mus musculus (translated from human by orthology)
Evidence: text mining, prediction, high-throughput screens or automatic expansion of pathway diagrams; not curated as such by hand
Identifier: Q91XT4
Protein name: Protein transport protein Sec16B

Text-mined or predicted regulation:
- Transcription factors without a cited paper, each regulates transcription of Sec16b: Mitf, Stat1 [PAZAR, DoRothEA confidence D]; Tp63 [JASPAR, ReMap, DoRothEA confidence C]; Znf592 [ReMap, DoRothEA confidence D]